Glutathione metabolism - Actinomadura citrea
KEGG pathway acir00480
Organism: Actinomadura citrea (Prokaryotes > Bacteria > Actinomycetota > Actinomadura)
Genes are placed on KEGG's reference pathway by orthology. The organism may not use every step.
Class: Metabolism > Metabolism of other amino acids

Reactions:
* L-Glutamate => gamma-L-Glutamyl-L-cysteine. ATP + L-Glutamate + L-Cysteine <=> ADP + Orthophosphate + gamma-L-Glutamyl-L-cysteine (R00894, EC 6.3.2.2). Catalysed by glutamate---cysteine ligase: egtA (OG979_07750); glutamate---cysteine ligase / carboxylate-amine ligase: OG979_06580, OG979_23495, OG979_38480, OG979_40990.
* 5-Oxoproline => L-Glutamate. ATP + 5-Oxoproline + 2 H2O <=> ADP + Orthophosphate + L-Glutamate (R00251, EC 3.5.2.9). Catalysed by 5-oxoprolinase (ATP-hydrolysing) subunit A: OG979_29485.
* Glutathione => Glutathione disulfide. Hydrogen peroxide + 2 Glutathione <=> Glutathione disulfide + 2 H2O (R00274, EC 1.11.1.9). Catalysed by glutathione peroxidase: OG979_31815.
* Glutathione => Cys-Gly + L-Glutamate. Glutathione + H2O <=> Cys-Gly + L-Glutamate (R00494, EC 3.4.19.13). Catalysed by gamma-glutamyltranspeptidase / glutathione hydrolase: ggt (OG979_05160), OG979_09085, OG979_31300.
* Cys-Gly => Glycine + L-Cysteine. Cys-Gly + H2O <=> L-Cysteine + Glycine (R00899, EC 3.4.11.1, 3.4.11.2). Catalysed by leucyl aminopeptidase: OG979_04830, OG979_09380; aminopeptidase N: pepN (OG979_28195).
* Glutathione + L-Amino acid => (5-L-Glutamyl)-L-amino acid + Cys-Gly. Glutathione + L-Amino acid <=> Cys-Gly + (5-L-Glutamyl)-L-amino acid (R01262, EC 2.3.2.2). Catalysed by gamma-glutamyltranspeptidase / glutathione hydrolase: ggt, OG979_09085, OG979_31300.
* R-S-Glutathione => R-S-Cysteinylglycine + L-Glutamate. R-S-Glutathione + H2O <=> R-S-Cysteinylglycine + L-Glutamate (R03916, EC 2.3.2.2). Catalysed by gamma-glutamyltranspeptidase / glutathione hydrolase: ggt, OG979_09085, OG979_31300.
* R-S-Cysteinylglycine => S-Substituted L-cysteine + Glycine. R-S-Cysteinylglycine + H2O <=> S-Substituted L-cysteine + Glycine (R04951, EC 3.4.11.1, 3.4.11.2). Catalysed by leucyl aminopeptidase: OG979_04830, OG979_09380; aminopeptidase N: pepN.
* NADP+ => NADPH. Isocitrate + NADP+ <=> 2-Oxoglutarate + CO2 + NADPH + H+ (R00267, EC 1.1.1.42). Catalysed by isocitrate dehydrogenase: OG979_23435.
* NADP+ => NADPH. 6-Phospho-D-gluconate + NADP+ <=> D-Ribulose 5-phosphate + CO2 + NADPH + H+ (R01528, EC 1.1.1.44). Catalysed by 6-phosphogluconate dehydrogenase: gndA (OG979_03130), gnd (OG979_18355).
* NADP+ => NADPH. beta-D-Glucose 6-phosphate + NADP+ <=> D-Glucono-1,5-lactone 6-phosphate + NADPH + H+ (R02736, EC 1.1.1.363, 1.1.1.49). Catalysed by glucose-6-phosphate 1-dehydrogenase: zwf (OG979_21020), zwf (OG979_37160).
* Putrescine => Spermidine. S-Adenosylmethioninamine + Putrescine <=> 5'-Methylthioadenosine + Spermidine (R01920, EC 2.5.1.16). Catalysed by spermidine synthase: OG979_09725.
* Cadaverine => Aminopropylcadaverine. S-Adenosylmethioninamine + Cadaverine <=> 5'-Methylthioadenosine + Aminopropylcadaverine (R08359, EC 2.5.1.16). Catalysed by spermidine synthase: OG979_09725.
